# Phenylalanine, tyrosine and tryptophan biosynthesis - Geobacillus thermoleovorans KCTC 3570
KEGG pathway gtk00400
Organism: Geobacillus thermoleovorans KCTC 3570 (Prokaryotes > Bacteria > Bacilli > Geobacillus)
Genes are placed on KEGG's reference pathway by orthology. The organism may not use every step.
Class: Metabolism > Amino acid metabolism

[Shikimate pathway, phosphoenolpyruvate + erythrose-4P => chorismate (module M00022, complete in this genome)]
Step 1: Phosphoenolpyruvate + D-Erythrose 4-phosphate => 2-Dehydro-3-deoxy-D-arabino-heptonate 7-phosphate. Phosphoenolpyruvate + D-Erythrose 4-phosphate + H2O <=> 2-Dehydro-3-deoxy-D-arabino-heptonate 7-phosphate + Orthophosphate (R01826, EC 2.5.1.54). Catalysed by 3-deoxy-7-phosphoheptulonate synthase / chorismate mutase: GT3570_13755.
Step 2: 2-Dehydro-3-deoxy-D-arabino-heptonate 7-phosphate => 3-Dehydroquinate. 2-Dehydro-3-deoxy-D-arabino-heptonate 7-phosphate <=> 3-Dehydroquinate + Orthophosphate (R03083, EC 4.2.3.4). Catalysed by 3-dehydroquinate synthase: GT3570_10505.
Step 3: 3-Dehydroquinate <=> 3-Dehydroshikimate. 3-Dehydroquinate <=> 3-Dehydroshikimate + H2O (R03084, EC 4.2.1.10). Catalysed by 3-dehydroquinate dehydratase I: GT3570_09605.
Step 4: 3-Dehydroshikimate <=> Shikimate. Shikimate + NADP+ <=> 3-Dehydroshikimate + NADPH + H+ (R02413, EC 1.1.1.25). Catalysed by shikimate dehydrogenase: GT3570_12245.
Step 5: Shikimate => Shikimate 3-phosphate. ATP + Shikimate <=> ADP + Shikimate 3-phosphate (R02412, EC 2.7.1.71). Catalysed by shikimate kinase: GT3570_09590.
Step 6: Shikimate 3-phosphate <=> 5-O-(1-Carboxyvinyl)-3-phosphoshikimate. Phosphoenolpyruvate + Shikimate 3-phosphate <=> Orthophosphate + 5-O-(1-Carboxyvinyl)-3-phosphoshikimate (R03460, EC 2.5.1.19). Catalysed by 3-phosphoshikimate 1-carboxyvinyltransferase: GT3570_10455.
Step 7: 5-O-(1-Carboxyvinyl)-3-phosphoshikimate => Chorismate. 5-O-(1-Carboxyvinyl)-3-phosphoshikimate <=> Chorismate + Orthophosphate (R01714, EC 4.2.3.5). Catalysed by chorismate synthase: GT3570_10510.

[Tryptophan biosynthesis, chorismate => tryptophan (module M00023, partly present)]
Step 1: Chorismate => Anthranilate. Chorismate + Ammonia <=> Anthranilate + Pyruvate + H2O (R00985, EC 4.1.3.27). Catalysed by anthranilate synthase component I: GT3570_10495. Alternatively: Chorismate + L-Glutamine <=> Anthranilate + Pyruvate + L-Glutamate (R00986, EC 4.1.3.27). Catalysed by anthranilate synthase component I: GT3570_10495.
Step 2: Anthranilate <=> N-(5-Phospho-D-ribosyl)anthranilate. N-(5-Phospho-D-ribosyl)anthranilate + Diphosphate <=> Anthranilate + 5-Phospho-alpha-D-ribose 1-diphosphate (R01073, EC 2.4.2.18). Catalysed by anthranilate phosphoribosyltransferase: trpD (GT3570_10490).
Step 3: N-(5-Phospho-D-ribosyl)anthranilate <=> 1-(2-Carboxyphenylamino)-1-deoxy-D-ribulose 5-phosphate (R03509, EC 5.3.1.24). Catalysed by phosphoribosylanthranilate isomerase: GT3570_10480.
Step 4: 1-(2-Carboxyphenylamino)-1-deoxy-D-ribulose 5-phosphate <=> Indoleglycerol phosphate. 1-(2-Carboxyphenylamino)-1-deoxy-D-ribulose 5-phosphate <=> Indoleglycerol phosphate + CO2 + H2O (R03508, EC 4.1.1.48). Catalysed by indole-3-glycerol phosphate synthase: GT3570_10485.
Step 5: Indoleglycerol phosphate <=> L-Tryptophan. L-Serine + Indoleglycerol phosphate <=> L-Tryptophan + D-Glyceraldehyde 3-phosphate + H2O (R02722, EC 4.2.1.20). Catalysed by tryptophan synthase alpha chain: GT3570_10470; tryptophan synthase beta chain: GT3570_09950, GT3570_10475.

[Phenylalanine biosynthesis, chorismate => phenylpyruvate => phenylalanine (module M00024, partly present)]
Step 1: Chorismate <=> Prephenate (R01715, EC 5.4.99.5). Catalysed by chorismate mutase: GT3570_10500; chorismate mutase: GT3570_12760; 3-deoxy-7-phosphoheptulonate synthase / chorismate mutase: GT3570_13755.
Step 2: Prephenate => Phenylpyruvate. Prephenate <=> Phenylpyruvate + H2O + CO2 (R01373, EC 4.2.1.51). Catalysed by prephenate dehydratase: GT3570_12755.
Step 3: Phenylpyruvate <=> L-Phenylalanine. L-Phenylalanine + 2-Oxoglutarate <=> Phenylpyruvate + L-Glutamate (R00694, EC 2.6.1.1, 2.6.1.9). Catalysed by aspartate aminotransferase: GT3570_10330; histidinol-phosphate aminotransferase: GT3570_10465.

[Tyrosine biosynthesis, chorismate => HPP => tyrosine (module M00025, partly present)]
Step 1: Chorismate <=> Prephenate. Reaction R01715 (GT3570_10500, GT3570_12760, GT3570_13755), as in step 1 of module M00024.
Step 2: Prephenate <=> 3-(4-Hydroxyphenyl)pyruvate. Prephenate + NAD+ <=> 3-(4-Hydroxyphenyl)pyruvate + CO2 + NADH + H+ (R01728, EC 1.3.1.12). Catalysed by prephenate dehydrogenase: GT3570_10460.
Step 3: 3-(4-Hydroxyphenyl)pyruvate <=> L-Tyrosine. L-Tyrosine + 2-Oxoglutarate <=> 3-(4-Hydroxyphenyl)pyruvate + L-Glutamate (R00734, EC 2.6.1.1, 2.6.1.9). Catalysed by aspartate aminotransferase: GT3570_10330; histidinol-phosphate aminotransferase: GT3570_10465.

[Further reactions]
- L-Arogenate => L-Phenylalanine. L-Arogenate <=> L-Phenylalanine + H2O + CO2 (R00691, EC 4.2.1.51). Catalysed by prephenate dehydratase: GT3570_12755.
- Indoleglycerol phosphate <=> Indole. Indoleglycerol phosphate <=> Indole + D-Glyceraldehyde 3-phosphate (R02340, EC 4.2.1.20). Catalysed by tryptophan synthase alpha chain: GT3570_10470; tryptophan synthase beta chain: GT3570_09950, GT3570_10475.
- Indole => L-Tryptophan. L-Serine + Indole <=> L-Tryptophan + H2O (R00674, EC 4.2.1.20). Catalysed by tryptophan synthase alpha chain: GT3570_10470; tryptophan synthase beta chain: GT3570_09950, GT3570_10475.
- L-Phenylalanine <=> Phenylpyruvate. L-Phenylalanine + H2O + NAD+ <=> Phenylpyruvate + Ammonia + NADH + H+ (R00688, EC 1.4.1.20). Catalysed by phenylalanine dehydrogenase: GT3570_09480.
- 3-(4-Hydroxyphenyl)pyruvate <=> L-Tyrosine. L-Tyrosine + H2O + NAD+ <=> 3-(4-Hydroxyphenyl)pyruvate + Ammonia + NADH + H+ (R09830, EC 1.4.1.20). Catalysed by phenylalanine dehydrogenase: GT3570_09480.

[Modules complete in this genome]
- Shikimate pathway, phosphoenolpyruvate + erythrose-4P => chorismate (M00022)
